MapMan bin: RNA processing > pre-mRNA splicing > U1/U2/U4/U5-associated Sm accessory ribonucleoprotein complex
Species: Elaeis guineensis
Database: MapMan bin assignment (PLAZA 5.0)
Identifier: 16.2.2
Parent bin: RNA processing > pre-mRNA splicing
Child terms with annotated genes: RNA processing > pre-mRNA splicing > U1/U2/U4/U5-associated Sm accessory ribonucleoprotein complex > component Sm-B (2); RNA processing > pre-mRNA splicing > U1/U2/U4/U5-associated Sm accessory ribonucleoprotein complex > component Sm-D1 (3); RNA processing > pre-mRNA splicing > U1/U2/U4/U5-associated Sm accessory ribonucleoprotein complex > component Sm-D2 (3); RNA processing > pre-mRNA splicing > U1/U2/U4/U5-associated Sm accessory ribonucleoprotein complex > component Sm-D3 (1); RNA processing > pre-mRNA splicing > U1/U2/U4/U5-associated Sm accessory ribonucleoprotein complex > component Sm-E (2); RNA processing > pre-mRNA splicing > U1/U2/U4/U5-associated Sm accessory ribonucleoprotein complex > component Sm-F (3); RNA processing > pre-mRNA splicing > U1/U2/U4/U5-associated Sm accessory ribonucleoprotein complex > component Sm-G (2)

RNA processing > pre-mRNA splicing > U1/U2/U4/U5-associated Sm accessory ribonucleoprotein complex > component Sm-B (2):
- p5.00_sc27566_p0001
- p5.00_sc01931_p0001

RNA processing > pre-mRNA splicing > U1/U2/U4/U5-associated Sm accessory ribonucleoprotein complex > component Sm-D1 (3):
- p5.00_sc00012_p0006
- p5.00_sc00019_p0010
- p5.00_sc00087_p0009

RNA processing > pre-mRNA splicing > U1/U2/U4/U5-associated Sm accessory ribonucleoprotein complex > component Sm-D2 (3):
- p5.00_sc00205_p0033
- p5.00_sc00071_p0100
- p5.00_sc00182_p0078

RNA processing > pre-mRNA splicing > U1/U2/U4/U5-associated Sm accessory ribonucleoprotein complex > component Sm-D3 (1):
p5.00_sc00014_p0168

RNA processing > pre-mRNA splicing > U1/U2/U4/U5-associated Sm accessory ribonucleoprotein complex > component Sm-E (2):
p5.00_sc00005_p0186, p5.00_sc00020_p0056

RNA processing > pre-mRNA splicing > U1/U2/U4/U5-associated Sm accessory ribonucleoprotein complex > component Sm-F (3):
- p5.00_sc00019_p0156
- p5.00_sc00020_p0071
- p5.00_sc00042_p0082

RNA processing > pre-mRNA splicing > U1/U2/U4/U5-associated Sm accessory ribonucleoprotein complex > component Sm-G (2):
p5.00_sc00113_p0065 p5.00_sc00011_p0025
